Organism: Acer truncatum
Source: MapMan bin assignment (PLAZA 5.0)

Genes assigned to this bin (1):
- Atru.chr11.1865

MapMan bin: Carbohydrate metabolism > starch metabolism > granule initiation > initiation factor (PTST2)
Identifier: 3.2.1.1
Parent bin: Carbohydrate metabolism > starch metabolism > granule initiation
